Oxidative phosphorylation in Legionella jordanis

Class: Energy metabolism. Proteins placed by automatic annotation (unreviewed entries).

Member: cytochrome-c oxidase (EC 7.1.1.9). Genes: coxA (Ljor_2129, A0A0W0VCK9)
  4 Fe(II)-[cytochrome c] + O2 + 8 H(+)(in) = 4 Fe(III)-[cytochrome c] + 2 H2O + 4 H(+)(out) [RHEA:11436]
